Organism: Holdemanella porci. Proteins placed by automatic annotation (unreviewed entries).

Sub-pathway: XMP from xanthine
Step 1 of 1: xanthine phosphoribosyltransferase (EC 2.4.2.22). Genes: xpt (FYJ55_06540, A0A6N7VJ96)
  XMP + diphosphate = xanthine + 5-phospho-alpha-D-ribose 1-diphosphate [RHEA:10800]

Pathway: XMP biosynthesis via salvage pathway (purine metabolism) in Holdemanella porci.
